(S)-3-hydroxy-3-methylglutaryl-CoA degradation in Trema orientale

Class: Metabolic intermediate metabolism. Proteins placed by automatic annotation (unreviewed entries).

Sub-pathway: acetoacetate from (S)-3-hydroxy-3-methylglutaryl-CoA
Step 1 of 1: hydroxymethylglutaryl-CoA lyase (EC 4.1.3.4). Genes: TorRG33x02_287750 (A0A2P5CEU4), TorRG33x02_035800 (A0A2P5FRS9)
  (3S)-3-hydroxy-3-methylglutaryl-CoA = acetoacetate + acetyl-CoA [RHEA:24404]
